Pathway: Aminoacyl-tRNA biosynthesis - Berryella intestinalis
KEGG pathway cbac00970
Organism: Berryella intestinalis (Prokaryotes > Bacteria > Actinomycetota > Berryella)
Projected from a reference pathway through KEGG orthologs, so not all of it need apply to this organism.
Only part of this genome's gene assignments is listed here.
Class: Genetic Information Processing > Translation

[Reactions]
L-Tyrosine => L-Tyrosyl-tRNA(Tyr). ATP + L-Tyrosine + tRNA(Tyr) <=> AMP + Diphosphate + L-Tyrosyl-tRNA(Tyr) (R02918, EC 6.1.1.1). Catalysed by tyrosyl-tRNA synthetase: JI75_08155.
L-Alanine => L-Alanyl-tRNA. ATP + L-Alanine + tRNA(Ala) <=> AMP + Diphosphate + L-Alanyl-tRNA (R03038, EC 6.1.1.7). Catalysed by alanyl-tRNA synthetase: JI75_07205.
L-Arginine => L-Arginyl-tRNA(Arg). ATP + L-Arginine + tRNA(Arg) <=> AMP + Diphosphate + L-Arginyl-tRNA(Arg) (R03646, EC 6.1.1.19). Catalysed by arginyl-tRNA synthetase: JI75_02800.
L-Asparaginyl-tRNA(Asn) => L-Aspartyl-tRNA(Asn). L-Asparaginyl-tRNA(Asn) + L-Glutamate + Orthophosphate + ADP <=> L-Aspartyl-tRNA(Asn) + L-Glutamine + ATP + H2O (R04212, EC 6.3.5.6). Catalysed by aspartyl-tRNA(Asn)/glutamyl-tRNA(Gln) amidotransferase subunit A: JI75_01560; aspartyl-tRNA(Asn)/glutamyl-tRNA(Gln) amidotransferase subunit B: JI75_01565; aspartyl-tRNA(Asn)/glutamyl-tRNA(Gln) amidotransferase subunit C: JI75_01555.
L-Cysteine => L-Cysteinyl-tRNA(Cys). ATP + L-Cysteine + tRNA(Cys) <=> AMP + Diphosphate + L-Cysteinyl-tRNA(Cys) (R03650, EC 6.1.1.16). Catalysed by cysteinyl-tRNA synthetase: JI75_05690.
Glutaminyl-tRNA => L-Glutamyl-tRNA(Gln). Glutaminyl-tRNA + L-Glutamate + Orthophosphate + ADP <=> L-Glutamyl-tRNA(Gln) + L-Glutamine + ATP + H2O (R03905, EC 6.3.5.7). Catalysed by aspartyl-tRNA(Asn)/glutamyl-tRNA(Gln) amidotransferase subunit A: JI75_01560; aspartyl-tRNA(Asn)/glutamyl-tRNA(Gln) amidotransferase subunit B: JI75_01565; aspartyl-tRNA(Asn)/glutamyl-tRNA(Gln) amidotransferase subunit C: JI75_01555.
Glycine => Glycyl-tRNA(Gly). ATP + Glycine + tRNA(Gly) <=> AMP + Diphosphate + Glycyl-tRNA(Gly) (R03654, EC 6.1.1.14). Catalysed by glycyl-tRNA synthetase alpha chain: JI75_03350; glycyl-tRNA synthetase beta chain: JI75_03355.
L-Histidine => L-Histidyl-tRNA(His). ATP + L-Histidine + tRNA(His) <=> AMP + Diphosphate + L-Histidyl-tRNA(His) (R03655, EC 6.1.1.21). Catalysed by histidyl-tRNA synthetase: JI75_01795.
L-Isoleucine => L-Isoleucyl-tRNA(Ile). ATP + L-Isoleucine + tRNA(Ile) <=> AMP + Diphosphate + L-Isoleucyl-tRNA(Ile) (R03656, EC 6.1.1.5). Catalysed by isoleucyl-tRNA synthetase: JI75_03695.
L-Leucine => L-Leucyl-tRNA. ATP + L-Leucine + tRNA(Leu) <=> AMP + Diphosphate + L-Leucyl-tRNA (R03657, EC 6.1.1.4). Catalysed by leucyl-tRNA synthetase: JI75_07690.
L-Lysine => L-Lysyl-tRNA. ATP + L-Lysine + tRNA(Lys) <=> AMP + Diphosphate + L-Lysyl-tRNA (R03658, EC 6.1.1.6). Catalysed by lysyl-tRNA synthetase, class II: JI75_05755.
L-Methionyl-tRNA + 10-Formyltetrahydrofolate <=> Tetrahydrofolate + N-Formylmethionyl-tRNA (R03940, EC 2.1.2.9). Catalysed by methionyl-tRNA formyltransferase: JI75_03860.
L-Phenylalanine => L-Phenylalanyl-tRNA(Phe). ATP + L-Phenylalanine + tRNA(Phe) <=> AMP + Diphosphate + L-Phenylalanyl-tRNA(Phe) (R03660, EC 6.1.1.20). Catalysed by phenylalanyl-tRNA synthetase alpha chain: pheS (JI75_08225); phenylalanyl-tRNA synthetase beta chain: JI75_08220.
L-Proline => L-Prolyl-tRNA(Pro). ATP + L-Proline + tRNA(Pro) <=> AMP + Diphosphate + L-Prolyl-tRNA(Pro) (R03661, EC 6.1.1.15). Catalysed by prolyl-tRNA synthetase: JI75_02745.
L-Serine => L-Seryl-tRNA(Ser). ATP + L-Serine + tRNA(Ser) <=> AMP + Diphosphate + L-Seryl-tRNA(Ser) (R03662, EC 6.1.1.11). Catalysed by seryl-tRNA synthetase: JI75_01030.
L-Threonine => L-Threonyl-tRNA(Thr). ATP + L-Threonine + tRNA(Thr) <=> AMP + Diphosphate + L-Threonyl-tRNA(Thr) (R03663, EC 6.1.1.3). Catalysed by threonyl-tRNA synthetase: JI75_02895.
L-Tryptophan => L-Tryptophanyl-tRNA(Trp). ATP + L-Tryptophan + tRNA(Trp) <=> AMP + Diphosphate + L-Tryptophanyl-tRNA(Trp) (R03664, EC 6.1.1.2). Catalysed by tryptophanyl-tRNA synthetase: JI75_06620.
L-Valine => L-Valyl-tRNA(Val). ATP + L-Valine + tRNA(Val) <=> AMP + Diphosphate + L-Valyl-tRNA(Val) (R03665, EC 6.1.1.9). Catalysed by valyl-tRNA synthetase: JI75_02880.
L-Aspartate => L-Aspartyl-tRNA(Asp). tRNA(Asp) + L-Aspartate + ATP <=> L-Aspartyl-tRNA(Asp) + Diphosphate + AMP (R05577, EC 6.1.1.12). Catalysed by aspartyl-tRNA synthetase: JI75_01800.
L-Glutamate => L-Glutamyl-tRNA(Glu). tRNA(Glu) + L-Glutamate + ATP <=> L-Glutamyl-tRNA(Glu) + Diphosphate + AMP (R05578, EC 6.1.1.17). Catalysed by glutamyl-tRNA synthetase: JI75_06765.
L-Serine => L-Seryl-tRNA(Sec). ATP + L-Serine + tRNA(Sec) <=> AMP + Diphosphate + L-Seryl-tRNA(Sec) (R08218, EC 6.1.1.11). Catalysed by seryl-tRNA synthetase: JI75_01030.
L-Seryl-tRNA(Sec) => L-Selenocysteinyl-tRNA(Sec). L-Seryl-tRNA(Sec) + Selenophosphoric acid <=> L-Selenocysteinyl-tRNA(Sec) + Orthophosphate (R08219, EC 2.9.1.1). Catalysed by L-seryl-tRNA(Ser) seleniumtransferase: JI75_02085.

[Other genes on the map]
JI75_06600: tRNA Asn [K14220]
JI75_01985: tRNA Asp [K14221]
JI75_02815: tRNA His [K14226]
JI75_00040: tRNA Ile [K14227]
JI75_00165: tRNA Phe [K14231]
JI75_06445: tRNA Trp [K14235]
JI75_06470: tRNA Tyr [K14236]
